One subsystem of EMBL GEMs Paracoccus solventivorans DSM 6637, a genome-scale metabolic model of Paracoccus solventivorans DSM 6637: 8 reactions and 9 genes.
The model file names no subsystems; reactions are grouped by the subsystem or pathway that their identifiers have in BiGG, VMH, KEGG or MetaCyc, so a group may be only a fragment of its pathway.

reaction | equation | compartment | EC | gene rule | PMID
4 hydroxybenzoate NADPHoxygen oxidoreductase  3 hydroxylating | 4-Hydroxybenzoate + H+ + NADPH + O2 → H2O + NADP+ + 3,4-Dihydroxybenzoate | cytosol | 1.14.13.33 | WP_073068325.1 | -
Protocatechuate 3 4 dioxygenase | O2 + 3,4-Dihydroxybenzoate → 2 H+ + Cis,cis-Butadiene-1,2,4-tricarboxylate | cytosol | 1.13.11.3 | WP_073068331.1 and WP_073068333.1 | -
MUCCY kt | H+ + Cis,cis-Butadiene-1,2,4-tricarboxylate → 4-Carboxymuconolactone | cytosol | 5.5.1.2 | WP_084732185.1 | -
4CMLCL kt | H+ + 4-Carboxymuconolactone → CO2 + 5-Oxo-4,5-dihydrofuran-2-acetate | cytosol | 4.1.1.44 | WP_073068329.1 | -
3-oxoadipate enol-lactone hydrolase | H2O + 5-Oxo-4,5-dihydrofuran-2-acetate → H+ + 3-Oxoadipate | cytosol | 3.1.1.24 | WP_073068327.1 | -
3-oxoadipate CoA-transferase | Succinyl-CoA + 3-Oxoadipate → 3-Oxoadipyl-CoA + Succinate | cytosol | 2.8.3.6 | WP_073066595.1 and WP_073066811.1 | -
VanillinNAD oxidoreductase | H2O + NAD+ + Vanillin → 2 H+ + NADH + Vanillate | cytosol | 1.2.1.67 | WP_073068418.1 | -
Vanillateoxygen oxidoreductase  demethylating | H+ + NADH + O2 + Vanillate → Formaldehyde + H2O + NAD+ + 3,4-Dihydroxybenzoate | cytosol | 1.14.13.82 | - | -

Genes: WP_073066595.1, WP_073066811.1, WP_073068329.1, WP_073068325.1, WP_084732185.1, WP_073068327.1, WP_073068331.1, WP_073068333.1, WP_073068418.1

Subsystem: Aromatic Compounds Degradation, B Ketoadipate pathway